A KEGG organism pathway
Organism: Candidatus Campylobacter infans (Prokaryotes > Bacteria > Campylobacterota > Campylobacter)
The steps and any description are KEGG's general ones. This genome's genes are matched to them by orthology.

[Reaction sequence 1]
1) Pyruvate => (S)-2-Acetolactate. (S)-2-Acetolactate + CO2 <=> 2 Pyruvate (R00226, EC 2.2.1.6). Catalysed by acetolactate synthase I/II/III large subunit: ilvI (CINF_0820); acetolactate synthase I/III small subunit: ilvH (CINF_0819).
2) (S)-2-Acetolactate <=> 3-Hydroxy-3-methyl-2-oxobutanoic acid (R05071, EC 1.1.1.86). Catalysed by ketol-acid reductoisomerase: ilvC (CINF_0323).
3) 3-Hydroxy-3-methyl-2-oxobutanoic acid <=> (R)-2,3-Dihydroxy-3-methylbutanoate. (R)-2,3-Dihydroxy-3-methylbutanoate + NADP+ <=> 3-Hydroxy-3-methyl-2-oxobutanoic acid + NADPH + H+ (R04440, EC 1.1.1.86). Catalysed by ketol-acid reductoisomerase: ilvC.
  Alternative to steps 2-3: (S)-2-Acetolactate => (R)-2,3-Dihydroxy-3-methylbutanoate. (R)-2,3-Dihydroxy-3-methylbutanoate + NADP+ <=> (S)-2-Acetolactate + NADPH + H+ (R04439, EC 1.1.1.86). Catalysed by ketol-acid reductoisomerase: ilvC.
4) (R)-2,3-Dihydroxy-3-methylbutanoate => 3-Methyl-2-oxobutanoic acid. (R)-2,3-Dihydroxy-3-methylbutanoate <=> 3-Methyl-2-oxobutanoic acid + H2O (R04441, EC 4.2.1.9). Catalysed by dihydroxy-acid dehydratase: ilvD (CINF_0142).
5) 3-Methyl-2-oxobutanoic acid => L-Valine. L-Valine + 2-Oxoglutarate <=> 3-Methyl-2-oxobutanoic acid + L-Glutamate (R01214, EC 2.6.1.42). Catalysed by branched-chain amino acid aminotransferase: ilvE (CINF_1678).
6) New starting compound: 2-Oxobutanoate => (S)-2-Aceto-2-hydroxybutanoate. Pyruvate + 2-Oxobutanoate <=> (S)-2-Aceto-2-hydroxybutanoate + CO2 (R08648, EC 2.2.1.6). Catalysed by acetolactate synthase I/II/III large subunit: ilvI; acetolactate synthase I/III small subunit: ilvH.
7) (S)-2-Aceto-2-hydroxybutanoate <=> (R)-3-Hydroxy-3-methyl-2-oxopentanoate (R05069, EC 1.1.1.86). Catalysed by ketol-acid reductoisomerase: ilvC.
8) (R)-3-Hydroxy-3-methyl-2-oxopentanoate <=> (R)-2,3-Dihydroxy-3-methylpentanoate. (R)-2,3-Dihydroxy-3-methylpentanoate + NADP+ <=> (R)-3-Hydroxy-3-methyl-2-oxopentanoate + NADPH + H+ (R05068, EC 1.1.1.86). Catalysed by ketol-acid reductoisomerase: ilvC.
9) (R)-2,3-Dihydroxy-3-methylpentanoate => (S)-3-Methyl-2-oxopentanoic acid. (R)-2,3-Dihydroxy-3-methylpentanoate <=> (S)-3-Methyl-2-oxopentanoic acid + H2O (R05070, EC 4.2.1.9). Catalysed by dihydroxy-acid dehydratase: ilvD.
10) (S)-3-Methyl-2-oxopentanoic acid => L-Isoleucine. L-Isoleucine + 2-Oxoglutarate <=> (S)-3-Methyl-2-oxopentanoic acid + L-Glutamate (R02199, EC 2.6.1.42). Catalysed by branched-chain amino acid aminotransferase: ilvE.

[Reaction sequence 2]
1) 3-Methyl-2-oxobutanoic acid + Acetyl-CoA => alpha-Isopropylmalate. alpha-Isopropylmalate + CoA <=> Acetyl-CoA + 3-Methyl-2-oxobutanoic acid + H2O (R01213, EC 2.3.3.13). Catalysed by 2-isopropylmalate synthase: leuA (CINF_0998).
2) alpha-Isopropylmalate <=> (2R,3S)-3-Isopropylmalate. alpha-Isopropylmalate <=> 2-Isopropylmaleate + H2O (R03968, EC 4.2.1.33). Catalysed by 3-isopropylmalate/(R)-2-methylmalate dehydratase large subunit: leuC (CINF_1704); 3-isopropylmalate/(R)-2-methylmalate dehydratase small subunit: leuD (CINF_0944). Then: (2R,3S)-3-Isopropylmalate <=> 2-Isopropylmaleate + H2O (R04001, EC 4.2.1.33). Catalysed by 3-isopropylmalate/(R)-2-methylmalate dehydratase large subunit: leuC; 3-isopropylmalate/(R)-2-methylmalate dehydratase small subunit: leuD.
3) (2R,3S)-3-Isopropylmalate => 4-Methyl-2-oxopentanoate. (2R,3S)-3-Isopropylmalate + NAD+ <=> (2S)-2-Isopropyl-3-oxosuccinate + NADH + H+ (R04426, EC 1.1.1.85). Catalysed by 3-isopropylmalate dehydrogenase: leuB (CINF_0945). Then: 4-Methyl-2-oxopentanoate + CO2 <=> (2S)-2-Isopropyl-3-oxosuccinate (R01652). Non-enzymatic.

[Reaction sequence 3 (genes listed for only part of it)]
1) Pyruvate => (R)-2-Methylmalate. Reaction R07399. No gene is listed for this step.
2) (R)-2-Methylmalate => 2-Methylmaleate. (R)-2-Methylmalate <=> 2-Methylmaleate + H2O (R03896, EC 4.2.1.35). Catalysed by 3-isopropylmalate/(R)-2-methylmalate dehydratase large subunit: leuC; 3-isopropylmalate/(R)-2-methylmalate dehydratase small subunit: leuD.
3) 2-Methylmaleate => D-erythro-3-Methylmalate. 2-Methylmaleate + H2O <=> D-erythro-3-Methylmalate (R03898, EC 4.2.1.35). Catalysed by 3-isopropylmalate/(R)-2-methylmalate dehydratase large subunit: leuC; 3-isopropylmalate/(R)-2-methylmalate dehydratase small subunit: leuD.
4) D-erythro-3-Methylmalate => 2-Oxobutanoate. 2-Oxobutanoate + CO2 + NADH + H+ <=> D-erythro-3-Methylmalate + NAD+ (R00994, EC 1.1.1.85). Catalysed by 3-isopropylmalate dehydrogenase: leuB.

[Further reactions]
  L-Threonine => 2-Oxobutanoate. L-Threonine <=> 2-Oxobutanoate + Ammonia (R00996, EC 4.3.1.19). Catalysed by threonine dehydratase: ilvA (CINF_1024).
  L-Leucine <=> 4-Methyl-2-oxopentanoate. L-Leucine + 2-Oxoglutarate <=> 4-Methyl-2-oxopentanoate + L-Glutamate (R01090, EC 2.6.1.42). Catalysed by branched-chain amino acid aminotransferase: ilvE.

This pathway is Valine, leucine and isoleucine biosynthesis - Candidatus Campylobacter infans.
KEGG pathway cinf00290
Class: Metabolism > Amino acid metabolism

[Modules complete in this genome]
  Valine/isoleucine biosynthesis, pyruvate => valine / 2-oxobutanoate => isoleucine (M00019)
  Isoleucine biosynthesis, threonine => 2-oxobutanoate => isoleucine (M00570)
  Leucine biosynthesis, 2-oxoisovalerate => 2-oxoisocaproate (M00432)
